Organism: Candidozyma haemuli. Proteins placed by automatic annotation (unreviewed entries).

Member: succinate-semialdehyde dehydrogenase (NAD(+)) (EC 1.2.1.24); succinate-semialdehyde dehydrogenase [NAD(P)(+)] (EC 1.2.1.16); succinate-semialdehyde dehydrogenase (NADP(+)) (EC 1.2.1.79). Genes: CXQ85_002098 (A0A2V1ATP8), CXQ85_004003 (A0A2V1B062)
  succinate semialdehyde + NAD(+) + H2O = succinate + NADH + 2 H(+) [RHEA:13217]
  succinate semialdehyde + NADP(+) + H2O = succinate + NADPH + 2 H(+) [RHEA:13213]

Pathway: 4-aminobutanoate degradation (amino-acid degradation) in Candidozyma haemuli.
